Organism: Citrus clementina
Source: MapMan bin assignment (PLAZA 5.0)

Genes assigned to this bin (1):
- LOC18046466 (pentatricopeptide repeat-containing protein At3g16010)

MapMan bin: RNA processing > organelle machinery > pre-mRNA splicing > mitochondrial RNA splicing > group-II intron splicing > splicing factor (MISF68)
Identifier: 16.11.4.2.1.11
Parent bin: RNA processing > organelle machinery > pre-mRNA splicing > mitochondrial RNA splicing > group-II intron splicing
